A KEGG organism pathway
Organism: Nitrosomonas ureae (Prokaryotes > Bacteria > Betaproteobacteria > Nitrosomonas)
Derived from the reference map by orthology, which does not show that the pathway is active here.

[Genes]
ATY38_03380: flagellar hook-basal body protein FliE [K02408]
ATY38_03395: flagellar M-ring protein FliF [K02409]
fliG (ATY38_03400): flagellar motor switch protein G [K02410]
ATY38_03405: flagellar assembly protein FliH [K02411]
ATY38_03410: flagellar protein export ATPase FliI [K02412; EC 7.4.2.8]
ATY38_03415: flagellar export protein FliJ [K02413]
ATY38_03420: hypothetical protein [K02414]
ATY38_03425: flagellar basal body-associated protein FliL [K02415]
fliM (ATY38_03430): flagellar motor switch protein FliM [K02416]
ATY38_03435: flagellar motor switch protein FliN [K02417]
ATY38_03440: flagellar biosynthesis protein FliO [K02418]
fliP (ATY38_03445): flagellar biosynthesis protein flip [K02419]
ATY38_03450: flagellar biosynthetic protein FliQ [K02420]
ATY38_03455: flagellar biosynthetic protein FliR [K02421]
ATY38_08950: flagellar biosynthesis protein FlhA [K02400]
ATY38_08945: flagellar biosynthetic protein FlhB [K02401]
ATY38_11365: flagellar biosynthesis protein FlgA [K02386]
ATY38_11370: flagellar biosynthesis protein FlgB [K02387]
flgC (ATY38_11375): flagellar basal-body rod protein FlgC [K02388]
ATY38_11380: flagellar biosynthesis protein FlgD [K02389]
flgE (ATY38_11385): flagellar biosynthesis protein FlgE [K02390]
flgF (ATY38_11390): flagellar biosynthesis protein FlgF [K02391]
flgG (ATY38_11395): flagellar basal-body rod protein FlgG [K02392]
ATY38_11400: flagellar biosynthesis protein FlgH [K02393]
ATY38_11405: flagellar biosynthesis protein FlgI [K02394]
flgJ (ATY38_11410): flagellar biosynthesis protein FlgJ [K02395]
ATY38_11415: flagellar biosynthesis protein FlgK [K02396]
ATY38_11420: flagellar hook protein [K02397]
ATY38_09555: hypothetical protein [K02406]
ATY38_09540: flagellar protein FliS [K02422]
ATY38_09535: flagellar export protein FliJ [K02423]
ATY38_01495: flagellar motor stator protein MotA [K02556]
motC (ATY38_08970): flagellar motor protein [K02556]
ATY38_01500: flagellar motor protein MotB [K02557]
ATY38_08975: flagellar motor protein MotD [K02557]
ATY38_08985: flagellar biosynthesis anti-sigma factor FlgM [K02398]
ATY38_08980: flagellar biosynthesis protein FlgN [K02399]
ATY38_04650: RNA polymerase subunit sigma [K03086]
ATY38_12725: flagellar transcriptional regulator FlhD [K02403]
ATY38_12730: transcriptional regulator [K02402]
ATY38_15095: RNA polymerase sigma-54 factor [K03092]
ATY38_03385: Fis family transcriptional regulator [K10943]
fliA (ATY38_08965): flagellar biosynthesis sigma factor [K02405]

The pathway described above: Flagellar assembly - Nitrosomonas ureae
KEGG pathway nur02040
Class: Cellular Processes > Cell motility

[Related pathways]
Bacterial chemotaxis; Bacterial secretion system
